Organism: Solanum lycopersicum
Source: MapMan bin assignment (PLAZA 5.0)

Synthase (2):
LOC101260521, LOC101244777

MapMan bin: Amino acid metabolism > biosynthesis > aspartate family > aspartate-derived amino acids > threonine
Identifier: 4.1.2.2.7
Parent bin: Amino acid metabolism > biosynthesis > aspartate family > aspartate-derived amino acids
Child terms with annotated genes: Amino acid metabolism > biosynthesis > aspartate family > aspartate-derived amino acids > threonine > threonine synthase (2)
